Protein modification > lipidation > Cys-linked prenylation > farnesylcysteine recycling
Beta vulgaris subsp. vulgaris, MapMan bin assignment (MapMan store resource 534)

Identifier: 18.3.2.2
Parent bin: Protein modification > lipidation > Cys-linked prenylation
Child terms with annotated genes: Protein modification > lipidation > Cys-linked prenylation > farnesylcysteine recycling > farnesyl-L-cysteine lyase (FLCY) (1); Protein modification > lipidation > Cys-linked prenylation > farnesylcysteine recycling > farnesol dehydrogenase (FLDH) (1); Protein modification > lipidation > Cys-linked prenylation > farnesylcysteine recycling > farnesol kinase (FOLK) (1)

Protein modification > lipidation > Cys-linked prenylation > farnesylcysteine recycling > farnesyl-L-cysteine lyase (FLCY) (1):
- bv4_078770_mxad

Protein modification > lipidation > Cys-linked prenylation > farnesylcysteine recycling > farnesol dehydrogenase (FLDH) (1):
- bv1_012790_ffru

Protein modification > lipidation > Cys-linked prenylation > farnesylcysteine recycling > farnesol kinase (FOLK) (1):
- bv9_207300_sihu
